A KEGG organism pathway
Organism: Fictibacillus arsenicus (Prokaryotes > Bacteria > Bacilli > Fictibacillus)
Genes are placed on KEGG's reference pathway by orthology. The organism may not use every step.

[Reaction sequence 1]
Step 1: Pyruvate + Thiamin diphosphate => 2-(alpha-Hydroxyethyl)thiamine diphosphate. Pyruvate + Thiamin diphosphate <=> 2-(alpha-Hydroxyethyl)thiamine diphosphate + CO2 (R00014, EC 1.2.4.1). Catalysed by pyruvate dehydrogenase E1 component subunit alpha: ABE41_008895; pyruvate dehydrogenase E1 component subunit beta: ABE41_008900.
Step 2: 2-(alpha-Hydroxyethyl)thiamine diphosphate + Enzyme N6-(lipoyl)lysine <=> [Dihydrolipoyllysine-residue acetyltransferase] S-acetyldihydrolipoyllysine + Thiamin diphosphate (R03270, EC 1.2.4.1). Catalysed by pyruvate dehydrogenase E1 component subunit alpha: ABE41_008895; pyruvate dehydrogenase E1 component subunit beta: ABE41_008900.
Step 3: [Dihydrolipoyllysine-residue acetyltransferase] S-acetyldihydrolipoyllysine <=> Acetyl-CoA + Enzyme N6-(dihydrolipoyl)lysine. Acetyl-CoA + Enzyme N6-(dihydrolipoyl)lysine <=> CoA + [Dihydrolipoyllysine-residue acetyltransferase] S-acetyldihydrolipoyllysine (R02569, EC 2.3.1.12). Catalysed by pyruvate dehydrogenase E2 component (dihydrolipoyllysine-residue acetyltransferase): ABE41_008905.
Alternative to steps 1-3: Pyruvate => Acetyl-CoA. Pyruvate + CoA + NAD+ <=> Acetyl-CoA + CO2 + NADH + H+ (R00209, EC 1.2.1.104). Catalysed by pyruvate dehydrogenase E1 component subunit alpha: ABE41_008895; pyruvate dehydrogenase E1 component subunit beta: ABE41_008900; dihydrolipoyl dehydrogenase: ABE41_003935, ABE41_008910, ABE41_012455; pyruvate dehydrogenase E2 component (dihydrolipoyllysine-residue acetyltransferase): ABE41_008905. Alternatively: 2 Reduced ferredoxin + Acetyl-CoA + CO2 + 2 H+ <=> 2 Oxidized ferredoxin + Pyruvate + CoA (R01196, EC 1.2.7.11). Catalysed by 2-oxoglutarate/2-oxoacid ferredoxin oxidoreductase subunit alpha: ABE41_010095; 2-oxoglutarate/2-oxoacid ferredoxin oxidoreductase subunit beta: ABE41_010100.
Step 4: Enzyme N6-(dihydrolipoyl)lysine <=> Enzyme N6-(lipoyl)lysine. Enzyme N6-(dihydrolipoyl)lysine + NAD+ <=> Enzyme N6-(lipoyl)lysine + NADH + H+ (R07618, EC 1.8.1.4). Catalysed by dihydrolipoyl dehydrogenase: ABE41_003935, ABE41_008910, ABE41_012455.

[Reaction sequence 2]
Step 1: Acetyl-CoA <=> Acetyl phosphate. Acetyl-CoA + Orthophosphate <=> CoA + Acetyl phosphate (R00230, EC 2.3.1.8). Catalysed by phosphate acetyltransferase: ABE41_019585.
Step 2: Acetyl phosphate <=> Acetate. ATP + Acetate <=> ADP + Acetyl phosphate (R00315, EC 2.7.2.1). Catalysed by acetate kinase: ABE41_014440.

[Further reactions]
Oxaloacetate <=> (S)-Malate. (S)-Malate + NAD+ <=> Oxaloacetate + NADH + H+ (R00342, EC 1.1.1.37). Catalysed by malate dehydrogenase: ABE41_014295.
Phosphoenolpyruvate => Pyruvate. ATP + Pyruvate <=> ADP + Phosphoenolpyruvate (R00200, EC 2.7.1.40). Catalysed by pyruvate kinase: ABE41_014325.
Acetate <=> Acetyl adenylate. ATP + Acetate <=> Diphosphate + Acetyl adenylate (R00316, EC 6.2.1.1). Catalysed by acetyl-CoA synthetase: ABE41_004575, ABE41_014475, ABE41_014540.
Acetyl adenylate <=> Acetyl-CoA. Acetyl adenylate + CoA <=> AMP + Acetyl-CoA (R00236, EC 6.2.1.1). Catalysed by acetyl-CoA synthetase: ABE41_004575, ABE41_014475, ABE41_014540.
Acetyl-CoA => Acetoacetyl-CoA. 2 Acetyl-CoA <=> CoA + Acetoacetyl-CoA (R00238, EC 2.3.1.9). Catalysed by acetyl-CoA C-acetyltransferase: ABE41_012265, ABE41_018215, ABE41_018520, ABE41_019435.
(S)-Malate <=> Pyruvate. (S)-Malate + NAD+ <=> Pyruvate + CO2 + NADH + H+ (R00214, EC 1.1.1.38). Catalysed by malate dehydrogenase (oxaloacetate-decarboxylating): ABE41_014350.
Pyruvate => Oxaloacetate. ATP + Pyruvate + HCO3- <=> ADP + Orthophosphate + Oxaloacetate (R00344, EC 6.4.1.1). Catalysed by pyruvate carboxylase: ABE41_009005.
Acetyl-CoA => Malonyl-CoA. ATP + Acetyl-CoA + HCO3- <=> ADP + Orthophosphate + Malonyl-CoA (R00742, EC 6.4.1.2). Catalysed by acetyl-CoA carboxylase, biotin carboxylase subunit: ABE41_009160, ABE41_012565; acetyl-CoA carboxylase carboxyl transferase subunit alpha: ABE41_014335; acetyl-CoA carboxylase carboxyl transferase subunit beta: ABE41_014340; acetyl-CoA carboxylase biotin carboxyl carrier protein: ABE41_009165, ABE41_012570.
Acetyl-CoA <=> Acetate. Acetyl-CoA + Propanoate <=> Acetate + Propanoyl-CoA (R00928, EC 2.8.3.1). Catalysed by propionate CoA-transferase: ABE41_018180, ABE41_018200.
Acetyl-CoA => alpha-Isopropylmalate. alpha-Isopropylmalate + CoA <=> Acetyl-CoA + 3-Methyl-2-oxobutanoic acid + H2O (R01213, EC 2.3.3.13). Catalysed by 2-isopropylmalate synthase: ABE41_013950.
(R)-Lactate => Pyruvate. (R)-Lactate + 2 Ferricytochrome c <=> Pyruvate + 2 Ferrocytochrome c + 2 H+ (R00197, EC 1.1.2.4). Catalysed by D-lactate dehydrogenase (cytochrome): ABE41_004350.
Oxaloacetate <=> Phosphoenolpyruvate. ATP + Oxaloacetate <=> ADP + Phosphoenolpyruvate + CO2 (R00341, EC 4.1.1.49). Catalysed by phosphoenolpyruvate carboxykinase (ATP): ABE41_014870.
Phosphoenolpyruvate => Pyruvate. Nucleoside triphosphate + Pyruvate <=> NDP + Phosphoenolpyruvate (R02320, EC 2.7.1.40). Catalysed by pyruvate kinase: ABE41_014325.
(S)-Malate <=> Fumarate. (S)-Malate <=> Fumarate + H2O (R01082, EC 4.2.1.2). Catalysed by fumarate hydratase, class I: ABE41_002405.
(S)-Malate <=> Oxaloacetate. (S)-Malate + FAD <=> Oxaloacetate + FADH2 (R01257, EC 1.1.5.4). Catalysed by malate dehydrogenase (quinone): ABE41_011445.
Acetaldehyde <=> Acetyl-CoA. Acetaldehyde + CoA + NAD+ <=> Acetyl-CoA + NADH + H+ (R00228, EC 1.2.1.10). Catalysed by acetaldehyde dehydrogenase: ABE41_004880.
Acetaldehyde <=> Acetate. Acetaldehyde + NAD+ + H2O <=> Acetate + NADH + H+ (R00710, EC 1.2.1.3). Catalysed by aldehyde dehydrogenase (NAD+): ABE41_003565, ABE41_003855.
Ethanol <=> Acetaldehyde. Ethanol + NAD+ <=> Acetaldehyde + NADH + H+ (R00754, EC 1.1.1.1). Catalysed by S-(hydroxymethyl)glutathione dehydrogenase / alcohol dehydrogenase: ABE41_004815, ABE41_007405.
(R)-S-Lactoylglutathione => (R)-Lactate. (R)-S-Lactoylglutathione + H2O <=> Glutathione + (R)-Lactate (R01736, EC 3.1.2.6). Catalysed by hydroxyacylglutathione hydrolase: ABE41_012775.
Methylglyoxal <=> (S)-Lactaldehyde. (S)-Lactaldehyde + NADP+ <=> Methylglyoxal + NADPH + H+ (R02260, EC 1.1.1.283). Catalysed by methylglyoxal/glyoxal reductase: ABE41_004415, ABE41_004710.
(R)-S-Lactoylglutathione <=> Methylglyoxal. (R)-S-Lactoylglutathione <=> Glutathione + Methylglyoxal (R02530, EC 4.4.1.5). Catalysed by lactoylglutathione lyase: ABE41_001050, ABE41_006905, ABE41_008000.

[Other genes on the map]
ABE41_008240: hypothetical protein [K29029; EC 5.3.2.2]
ABE41_018730: malate synthase

This pathway is Pyruvate metabolism - Fictibacillus arsenicus.
KEGG pathway far00620
Class: Metabolism > Carbohydrate metabolism

[Modules complete in this genome]
Phosphate acetyltransferase-acetate kinase pathway, acetyl-CoA => acetate (M00579)
Pyruvate oxidation, pyruvate => acetyl-CoA (M00307)
